A KEGG organism pathway
Organism: Streptomyces lincolnensis (Prokaryotes > Bacteria > Actinomycetota > Streptomyces)
The steps and any description are KEGG's general ones. This genome's genes are matched to them by orthology.

[Reactions]
- epsilon-Caprolactone => 6-Hydroxyhexanoic acid. epsilon-Caprolactone + H2O <=> 6-Hydroxyhexanoic acid (R03751, EC 3.1.1.17, 3.1.1.83). Catalysed by gluconolactonase: SLINC_5802; epsilon-lactone hydrolase: SLINC_0027.
- Adipate semialdehyde => Adipate. Adipate semialdehyde + NADP+ + H2O <=> Adipate + NADPH + H+ (R05099, EC 1.2.1.4). Catalysed by NADP-dependent aldehyde dehydrogenase: SLINC_2143.
- 5-Carboxy-2-pentenoyl-CoA => (3S)-3-Hydroxyadipyl-CoA. 5-Carboxy-2-pentenoyl-CoA + H2O <=> (3S)-3-Hydroxyadipyl-CoA (R06942, EC 4.2.1.17). Catalysed by enoyl-CoA hydratase: SLINC_5880; 3-hydroxyacyl-CoA dehydrogenase / enoyl-CoA hydratase / 3-hydroxybutyryl-CoA epimerase: SLINC_7164.
- (3S)-3-Hydroxyadipyl-CoA => 3-Oxoadipyl-CoA. (3S)-3-Hydroxyadipyl-CoA + NAD+ <=> 3-Oxoadipyl-CoA + NADH + H+ (R06941, EC 1.1.1.35). Catalysed by 3-hydroxyacyl-CoA dehydrogenase / enoyl-CoA hydratase / 3-hydroxybutyryl-CoA epimerase: SLINC_7164.

This pathway is Caprolactam degradation - Streptomyces lincolnensis.
KEGG pathway sls00930
Class: Metabolism > Xenobiotics biodegradation and metabolism
